One subsystem of 16bestgem Heterosigma akashiwo, a genome-scale metabolic model of Heterosigma akashiwo: 5 reactions and 17 genes.

reaction | equation | compartment | EC | gene rule | PMID
2-Phospho-D-glycerate hydro-lyase | 2-phospho-D-glycerate <=> phosphoenolpyruvate + H2O | cytosol | - | (H_akashiwo_Contig631_10_1 and H_akashiwo_Contig569_16_1) or (H_akashiwo_Contig18_70_1) or (H_akashiwo_Contig631_10_1 and H_akashiwo_Contig569_16_1 and H_akashiwo_Contig755_15_1) or (H_akashiwo_Contig792_3_1) or (H_akashiwo_Contig53_22_1) | -
ATP:pyruvate O2-phosphotransferase | H+ + phosphoenolpyruvate + ADP => pyruvate + ATP | cytosol | - | (H_akashiwo_Contig71_27_1) or (H_akashiwo_Contig694_24_1) or (H_akashiwo_Contig61_38_1) or (H_akashiwo_Contig900_10_1) | -
beta-D-Glucose:NADP+ 1-oxoreductase | D-glucopyranose + NADP+ => D-glucono-1,5-lactone + NADPH + H+ | cytosol | - | (H_akashiwo_Contig47_39_1) or (H_akashiwo_Contig227_8_1) | -
D-Glucono-1,5-lactone lactonohydrolase | D-glucono-1,5-lactone + H2O => H+ + D-gluconate | cytosol | - | (H_akashiwo_Contig1_272_1 and H_akashiwo_Contig693_4_1) or (H_akashiwo_Contig375_9_1) or (H_akashiwo_Contig22_57_1) | -
glyceraldehyde oxidoreductase | D-glyceraldehyde + an oxidized electron carrier + H2O => H+ + D-glycerate + a reduced two electron carrier | cytosol | - | H_akashiwo_Contig1_286_1 | -

Genes: H_akashiwo_Contig631_10_1, H_akashiwo_Contig569_16_1, H_akashiwo_Contig18_70_1, H_akashiwo_Contig755_15_1, H_akashiwo_Contig792_3_1, H_akashiwo_Contig53_22_1, H_akashiwo_Contig1_272_1, H_akashiwo_Contig693_4_1, H_akashiwo_Contig375_9_1, H_akashiwo_Contig22_57_1, H_akashiwo_Contig47_39_1, H_akashiwo_Contig227_8_1, H_akashiwo_Contig1_286_1, H_akashiwo_Contig71_27_1, H_akashiwo_Contig694_24_1, H_akashiwo_Contig61_38_1, H_akashiwo_Contig900_10_1

Subsystem: Entner-Doudoroff pathway II (non-phosphorylative)